Pathway: Ribosome biogenesis in eukaryotes - Kushneria phosphatilytica
KEGG pathway kuy03008
Organism: Kushneria phosphatilytica (Prokaryotes > Bacteria > other Gammaproteobacteria > Kushneria)
Derived from the reference map by orthology, which does not show that the pathway is active here.
Class: Genetic Information Processing > Translation

Ribosomes are the cellular factories responsible for making proteins. In eukaryotes, ribosome biogenesis involves the production and correct assembly of four rRNAs and about 80 ribosomal proteins. It requires hundreds of factors not present in the mature particle. In the absence of these proteins, ribosome biogenesis is stalled and cell growth is terminated even under optimal growth conditions. The primary pre-rRNA transcript is assembled into the 90S pre-ribosome, which contains both 40S and 60S assembly factors. Within this complex, the pre-rRNA is cleaved. pre-60S ribosomes are subjected to several sequential processing steps in the nucleoplasm involving numerous assembly intermediates before it is exported to the cytoplasm and matured into the 60S ribosomal subunit. The pre-40S ribosome is matured to the small ribosomal subunit in the cytoplasm by cleavage.

Genes:
- FY550_07555: ribonuclease III [K03685; EC 3.1.26.3]
- FY550_11240: oligoribonuclease [K13288; EC 3.1.-.-]
